# Galactose metabolism - Yersinia ruckeri YRB
KEGG pathway yru00052
Organism: Yersinia ruckeri YRB (Prokaryotes > Bacteria > Enterobacteria > Yersinia)
Projected from a reference pathway through KEGG orthologs, so not all of it need apply to this organism.
Class: Metabolism > Carbohydrate metabolism

Galactose degradation, Leloir pathway, galactose => alpha-D-glucose-1P (module M00632, complete in this genome):
Step 1: D-Galactose <=> alpha-D-Galactose (R10619, EC 5.1.3.3). Catalysed by aldose 1-epimerase: galM (BD65_3057).
Step 2: alpha-D-Galactose => alpha-D-Galactose 1-phosphate. ATP + alpha-D-Galactose <=> ADP + alpha-D-Galactose 1-phosphate (R01092, EC 2.7.1.6). Catalysed by galactokinase: galK (BD65_3058).
Step 3: alpha-D-Galactose 1-phosphate + UDP-glucose <=> UDP-alpha-D-galactose + D-Glucose 1-phosphate. UDP-glucose + alpha-D-Galactose 1-phosphate <=> D-Glucose 1-phosphate + UDP-alpha-D-galactose (R00955, EC 2.7.7.12). Catalysed by UDPglucose--hexose-1-phosphate uridylyltransferase: galT (BD65_3059).
Step 4: UDP-alpha-D-galactose <=> UDP-glucose. UDP-glucose <=> UDP-alpha-D-galactose (R00291, EC 5.1.3.2). Catalysed by UDP-glucose 4-epimerase: galE (BD65_3060).

Further reactions:
* D-Tagatose 6-phosphate <=> D-Tagatose 1,6-bisphosphate. D-Tagatose 6-phosphate + ATP <=> D-Tagatose 1,6-bisphosphate + ADP (R03236, EC 2.7.1.11). Catalysed by 6-phosphofructokinase 1: pfkA (BD65_1855); 6-phosphofructokinase 2: pfkB (BD65_1330).
* D-Tagatose 1,6-bisphosphate <=> Glycerone phosphate + D-Glyceraldehyde 3-phosphate (R01069, EC 4.1.2.40). Catalysed by tagatose 1,6-diphosphate aldolase GatY/KbaY: BD65_2449; D-tagatose-1,6-bisphosphate aldolase subunit GatZ/KbaZ: BD65_2436.
* D-Tagatose 6-phosphate <=> D-Tagatose 1,6-bisphosphate. CTP + D-Tagatose 6-phosphate <=> CDP + D-Tagatose 1,6-bisphosphate (R03237, EC 2.7.1.11). Catalysed by 6-phosphofructokinase 1: pfkA; 6-phosphofructokinase 2: pfkB.
* D-Tagatose 6-phosphate <=> D-Tagatose 1,6-bisphosphate. UTP + D-Tagatose 6-phosphate <=> UDP + D-Tagatose 1,6-bisphosphate (R03238, EC 2.7.1.11). Catalysed by 6-phosphofructokinase 1: pfkA; 6-phosphofructokinase 2: pfkB.
* D-Tagatose 6-phosphate <=> D-Tagatose 1,6-bisphosphate. ITP + D-Tagatose 6-phosphate <=> IDP + D-Tagatose 1,6-bisphosphate (R03239, EC 2.7.1.11). Catalysed by 6-phosphofructokinase 1: pfkA; 6-phosphofructokinase 2: pfkB.
* Lactose => alpha-D-Glucose + D-Galactose. Lactose + H2O <=> alpha-D-Glucose + D-Galactose (R01678, EC 3.2.1.23). Catalysed by beta-galactosidase: BD65_725.
* alpha-D-Glucose <=> alpha-D-Glucose 6-phosphate. ATP + alpha-D-Glucose <=> ADP + alpha-D-Glucose 6-phosphate (R01786, EC 2.7.1.2). Catalysed by glucokinase: glk (BD65_925).
* Galactan => D-Galactose. Galactan + H2O <=> D-Galactose + Galactan (R01105, EC 3.2.1.23). Catalysed by beta-galactosidase: BD65_725.
* Sucrose => D-Glucose + D-Fructose. Sucrose + H2O <=> D-Fructose + D-Glucose (R00801, EC 3.2.1.20). Catalysed by alpha-glucosidase: BD65_2795.
* D-Glucose 1-phosphate <=> UDP-glucose. UTP + D-Glucose 1-phosphate <=> Diphosphate + UDP-glucose (R00289, EC 2.7.7.9). Catalysed by UTP--glucose-1-phosphate uridylyltransferase: galU (BD65_3165), BD65_3166.
* D-Glucose 1-phosphate <=> alpha-D-Glucose 6-phosphate (R00959, EC 5.4.2.2). Catalysed by phosphoglucomutase: pgm (BD65_3008).
* N-Acetyl-D-galactosamine => N-Acetyl-D-galactosamine 6-phosphate. N-Acetyl-D-galactosamine + Protein N(pi)-phospho-L-histidine <=> N-Acetyl-D-galactosamine 6-phosphate + Protein histidine (R08366, EC 2.7.1.-). Catalysed by N-acetylgalactosamine PTS system EIIA component: BD65_2441; N-acetylgalactosamine PTS system EIIB component: BD65_2438; N-acetylgalactosamine PTS system EIIC component: BD65_2439; N-acetylgalactosamine PTS system EIID component: BD65_2440.
* N-Acetyl-D-galactosamine 6-phosphate => D-Galactosamine 6-phosphate. N-Acetyl-D-galactosamine 6-phosphate + H2O <=> D-Galactosamine 6-phosphate + Acetate (R05168, EC 3.5.1.-). Catalysed by N-acetylgalactosamine-6-phosphate deacetylase: nagA (BD65_2442).
* D-Galactosamine 6-phosphate => D-Tagatose 6-phosphate. D-Galactosamine 6-phosphate + H2O <=> D-Tagatose 6-phosphate + Ammonia (R08365, EC 3.5.99.-). Catalysed by D-galactosamine 6-phosphate deaminase/isomerase: BD65_2437.
* D-Galactosamine => D-Galactosamine 6-phosphate. D-Galactosamine + Protein N(pi)-phospho-L-histidine <=> D-Galactosamine 6-phosphate + Protein histidine (R08367, EC 2.7.1.-). Catalysed by N-acetylgalactosamine PTS system EIIA component: BD65_2441.

Modules complete in this genome:
* Galactose degradation, Leloir pathway, galactose => alpha-D-glucose-1P (M00632)
* UDP-Gal biosynthesis, Gal => UDP-Gal (M00554)
